MapMan bin: RNA biosynthesis > RNA polymerase II-dependent transcription > transcription initiation > TFIIh basal transcription factor complex > CAK kinase module > scaffolding component TFB3
Species: Brassica rapa
Database: MapMan bin assignment (PLAZA 5.0)
Identifier: 15.3.3.5.2.3
Parent bin: RNA biosynthesis > RNA polymerase II-dependent transcription > transcription initiation > TFIIh basal transcription factor complex > CAK kinase module

Genes assigned to this bin (2):
- BraA03t15075Z
- BraA08t33867Z
